Organism: Alysiella filiformis DSM 16848. Proteins placed by automatic annotation (unreviewed entries).

Sub-pathway: chorismate from D-erythrose 4-phosphate and phosphoenolpyruvate
Step 1 of 7: 3-deoxy-7-phosphoheptulonate synthase (EC 2.5.1.54). Genes: SAMN02746062_01846 (A0A286EFY2)
  D-erythrose 4-phosphate + phosphoenolpyruvate + H2O = 7-phospho-2-dehydro-3-deoxy-D-arabino-heptonate + phosphate [RHEA:14717]
Step 2 of 7: 3-dehydroquinate synthase (EC 4.2.3.4). Genes: aroB (SAMN02746062_01077, A0A286EAR9)
  7-phospho-2-dehydro-3-deoxy-D-arabino-heptonate = 3-dehydroquinate + phosphate [RHEA:21968]
Step 3 of 7: 3-dehydroquinate dehydratase (EC 4.2.1.10). Genes: aroQ (SAMN02746062_01769, A0A286EFE9)
  3-dehydroquinate = 3-dehydroshikimate + H2O [RHEA:21096]
Step 4 of 7: shikimate dehydrogenase (NADP(+)) (EC 1.1.1.25). Genes: aroE (SAMN02746062_01423, A0A286EDE1)
  shikimate + NADP(+) = 3-dehydroshikimate + NADPH + H(+) [RHEA:17737]
Step 5 of 7: shikimate kinase (EC 2.7.1.71). Genes: aroK (SAMN02746062_02059, A0A286EHF0)
  shikimate + ATP = 3-phosphoshikimate + ADP + H(+) [RHEA:13121]
Step 6 of 7: 3-phosphoshikimate 1-carboxyvinyltransferase (EC 2.5.1.19). Genes: aroA (SAMN02746062_00548, A0A286E5P4)
  3-phosphoshikimate + phosphoenolpyruvate = 5-O-(1-carboxyvinyl)-3-phosphoshikimate + phosphate [RHEA:21256]
Step 7 of 7: chorismate synthase (EC 4.2.3.5). Genes: aroC (SAMN02746062_00047, A0A286E1P7)
  5-O-(1-carboxyvinyl)-3-phosphoshikimate = chorismate + phosphate [RHEA:21020]

Pathway: chorismate biosynthesis (metabolic intermediate biosynthesis) in Alysiella filiformis DSM 16848.
